EMBL GEMs Helicobacter cetorum MIT 00 7128: Glycolysis / Gluconeogenesis
Organism: Helicobacter cetorum MIT 00 7128
11 reactions and 13 genes.
The model file names no subsystems; reactions are grouped by the subsystem or pathway that their identifiers have in BiGG, VMH, KEGG or MetaCyc, so a group may be only a fragment of its pathway.

1. Alcohol dehydrogenase (ethanol, NADP), EC 1.1.1.1, 1.1.1.184, 1.1.1.2
   Ethanol + Nicotinamide adenine dinucleotide phosphate <-> Acetaldehyde + H+ + Nicotinamide adenine dinucleotide phosphate - reduced  (cytosol)
   Genes: WP_014661845.1

2. Enolase, EC 4.2.1.11
   D-Glycerate 2-phosphate <-> H2O + Phosphoenolpyruvate  (cytosol)
   Genes: WP_014660741.1

3. Fructose-bisphosphate aldolase, EC 4.1.2.13
   D-Fructose 1,6-bisphosphate <-> Dihydroxyacetone phosphate + Glyceraldehyde 3-phosphate  (cytosol)
   Genes: WP_014661334.1

4. Triose-phosphate isomerase, EC 5.3.1.1
   Dihydroxyacetone phosphate <-> Glyceraldehyde 3-phosphate  (cytosol)
   Genes: WP_014660751.1

5. Glyceraldehyde-3-phosphate dehydrogenase, EC 1.2.1.59
   Glyceraldehyde 3-phosphate + Nicotinamide adenine dinucleotide + Phosphate <-> 3-Phospho-D-glyceroyl phosphate + H+ + Nicotinamide adenine dinucleotide - reduced  (cytosol)
   Genes: WP_014661291.1 or WP_043902545.1

6. Phosphoglycerate kinase, EC 2.7.2.3
   3-Phospho-D-glycerate + ATP <-> 3-Phospho-D-glyceroyl phosphate + ADP  (cytosol)
   Genes: WP_014660348.1

7. Fructose-bisphosphatase, EC 3.1.3.11
   D-Fructose 1,6-bisphosphate + H2O -> D-Fructose 6-phosphate + Phosphate  (cytosol)
   Genes: WP_014660372.1

8. Glucose-6-phosphate isomerase, EC 5.3.1.9
   D-Glucose 6-phosphate <-> D-Fructose 6-phosphate  (cytosol)
   Genes: WP_014660349.1 or WP_014661726.1

9. Hexokinase (D-glucose:ATP), EC 2.7.1.2
   ATP + D-Glucose -> ADP + D-Glucose 6-phosphate + H+  (cytosol)
   Genes: WP_014661723.1

10. Phosphoglycerate mutase, EC 5.4.2.12
   D-Glycerate 2-phosphate <-> 3-Phospho-D-glycerate  (cytosol)
   Genes: WP_014661188.1

11. Phosphoenolpyruvate synthase, EC 2.7.9.2
   ATP + H2O + Pyruvate -> AMP + 2 H+ + Phosphoenolpyruvate + Phosphate  (cytosol)
   Genes: WP_014660664.1

Genes: WP_014661845.1, WP_014660741.1, WP_014661334.1, WP_014660372.1, WP_014661291.1, WP_043902545.1, WP_014661723.1, WP_014660349.1, WP_014661726.1, WP_014660348.1, WP_014661188.1, WP_014660664.1, WP_014660751.1